# Fatty acid biosynthesis - Stenotrophomonas lactitubi
KEGG pathway slab00061
Organism: Stenotrophomonas lactitubi (Prokaryotes > Bacteria > other Gammaproteobacteria > Stenotrophomonas)
Derived from the reference map by orthology, which does not show that the pathway is active here.
Only part of this genome's gene assignments is listed here.
Class: Metabolism > Lipid metabolism

Fatty acid biosynthesis, elongation (module M00083, complete in this genome)
1) Acetyl-[acyl-carrier protein] + Malonyl-[acyl-carrier protein] => Acetoacetyl-[acp]. Acetyl-[acyl-carrier protein] + Malonyl-[acyl-carrier protein] <=> Acetoacetyl-[acp] + CO2 + Acyl-carrier protein (R04355, EC 2.3.1.179). Catalysed by 3-oxoacyl-[acyl-carrier-protein] synthase II: AB9L18_00515.
2) Acetoacetyl-[acp] <=> (3R)-3-Hydroxybutanoyl-[acyl-carrier protein]. (3R)-3-Hydroxybutanoyl-[acyl-carrier protein] + NADP+ <=> Acetoacetyl-[acp] + NADPH + H+ (R04533, EC 1.1.1.100). Catalysed by 3-oxoacyl-[acyl-carrier protein] reductase: AB9L18_04970, AB9L18_11105, fabG (AB9L18_15820).
3) (3R)-3-Hydroxybutanoyl-[acyl-carrier protein] <=> But-2-enoyl-[acyl-carrier protein]. (3R)-3-Hydroxybutanoyl-[acyl-carrier protein] <=> But-2-enoyl-[acyl-carrier protein] + H2O (R04428, EC 4.2.1.59). Catalysed by 3-hydroxyacyl-[acyl-carrier protein] dehydratase / trans-2-decenoyl-[acyl-carrier protein] isomerase: fabA (AB9L18_17890); 3-hydroxyacyl-[acyl-carrier-protein] dehydratase: fabZ (AB9L18_13940).
4) But-2-enoyl-[acyl-carrier protein] <=> Butyryl-[acp]. Butyryl-[acp] + NAD+ <=> But-2-enoyl-[acyl-carrier protein] + NADH + H+ (R04429, EC 1.3.1.9). Catalysed by enoyl-[acyl-carrier protein] reductase / trans-2-enoyl-CoA reductase (NAD+): fabV (AB9L18_12115).
5) Butyryl-[acp] + Malonyl-[acyl-carrier protein] => 3-Oxohexanoyl-[acp]. Butyryl-[acp] + Malonyl-[acyl-carrier protein] <=> 3-Oxohexanoyl-[acp] + CO2 + Acyl-carrier protein (R04952, EC 2.3.1.179). Catalysed by 3-oxoacyl-[acyl-carrier-protein] synthase II: AB9L18_00515.
6) 3-Oxohexanoyl-[acp] <=> (3R)-3-Hydroxyhexanoyl-[acyl-carrier protein]. (3R)-3-Hydroxyhexanoyl-[acyl-carrier protein] + NADP+ <=> 3-Oxohexanoyl-[acp] + NADPH + H+ (R04953, EC 1.1.1.100). Catalysed by 3-oxoacyl-[acyl-carrier protein] reductase: AB9L18_04970, AB9L18_11105, fabG.
7) (3R)-3-Hydroxyhexanoyl-[acyl-carrier protein] <=> trans-Hex-2-enoyl-[acp]. (3R)-3-Hydroxyhexanoyl-[acyl-carrier protein] <=> trans-Hex-2-enoyl-[acp] + H2O (R04954, EC 4.2.1.59). Catalysed by 3-hydroxyacyl-[acyl-carrier protein] dehydratase / trans-2-decenoyl-[acyl-carrier protein] isomerase: fabA; 3-hydroxyacyl-[acyl-carrier-protein] dehydratase: fabZ.
8) trans-Hex-2-enoyl-[acp] <=> Hexanoyl-[acp]. Hexanoyl-[acp] + NAD+ <=> trans-Hex-2-enoyl-[acp] + NADH + H+ (R04955, EC 1.3.1.9). Catalysed by enoyl-[acyl-carrier protein] reductase / trans-2-enoyl-CoA reductase (NAD+): fabV.
9) Hexanoyl-[acp] + Malonyl-[acyl-carrier protein] => 3-Oxooctanoyl-[acp]. Hexanoyl-[acp] + Malonyl-[acyl-carrier protein] <=> 3-Oxooctanoyl-[acp] + CO2 + Acyl-carrier protein (R04957, EC 2.3.1.179). Catalysed by 3-oxoacyl-[acyl-carrier-protein] synthase II: AB9L18_00515.
10) 3-Oxooctanoyl-[acp] <=> (3R)-3-Hydroxyoctanoyl-[acyl-carrier protein]. (3R)-3-Hydroxyoctanoyl-[acyl-carrier protein] + NADP+ <=> 3-Oxooctanoyl-[acp] + NADPH + H+ (R04536, EC 1.1.1.100). Catalysed by 3-oxoacyl-[acyl-carrier protein] reductase: AB9L18_04970, AB9L18_11105, fabG.
11) (3R)-3-Hydroxyoctanoyl-[acyl-carrier protein] <=> trans-Oct-2-enoyl-[acp]. (3R)-3-Hydroxyoctanoyl-[acyl-carrier protein] <=> trans-Oct-2-enoyl-[acp] + H2O (R04537, EC 4.2.1.59). Catalysed by 3-hydroxyacyl-[acyl-carrier protein] dehydratase / trans-2-decenoyl-[acyl-carrier protein] isomerase: fabA; 3-hydroxyacyl-[acyl-carrier-protein] dehydratase: fabZ.
12) trans-Oct-2-enoyl-[acp] <=> Octanoyl-[acp]. Octanoyl-[acp] + NAD+ <=> trans-Oct-2-enoyl-[acp] + NADH + H+ (R04958, EC 1.3.1.9). Catalysed by enoyl-[acyl-carrier protein] reductase / trans-2-enoyl-CoA reductase (NAD+): fabV.
13) Octanoyl-[acp] + Malonyl-[acyl-carrier protein] => 3-Oxodecanoyl-[acp]. Octanoyl-[acp] + Malonyl-[acyl-carrier protein] <=> 3-Oxodecanoyl-[acp] + CO2 + Acyl-carrier protein (R04960, EC 2.3.1.179). Catalysed by 3-oxoacyl-[acyl-carrier-protein] synthase II: AB9L18_00515.
14) 3-Oxodecanoyl-[acp] <=> (3R)-3-Hydroxydecanoyl-[acyl-carrier protein]. (3R)-3-Hydroxydecanoyl-[acyl-carrier protein] + NADP+ <=> 3-Oxodecanoyl-[acp] + NADPH (R04534, EC 1.1.1.100). Catalysed by 3-oxoacyl-[acyl-carrier protein] reductase: AB9L18_04970, AB9L18_11105, fabG.
15) (3R)-3-Hydroxydecanoyl-[acyl-carrier protein] <=> trans-Dec-2-enoyl-[acp]. (3R)-3-Hydroxydecanoyl-[acyl-carrier protein] <=> trans-Dec-2-enoyl-[acp] + H2O (R04535, EC 4.2.1.59). Catalysed by 3-hydroxyacyl-[acyl-carrier protein] dehydratase / trans-2-decenoyl-[acyl-carrier protein] isomerase: fabA; 3-hydroxyacyl-[acyl-carrier-protein] dehydratase: fabZ.
16) trans-Dec-2-enoyl-[acp] <=> Decanoyl-[acp]. Decanoyl-[acp] + NAD+ <=> trans-Dec-2-enoyl-[acp] + NADH + H+ (R04961, EC 1.3.1.9). Catalysed by enoyl-[acyl-carrier protein] reductase / trans-2-enoyl-CoA reductase (NAD+): fabV.
17) Decanoyl-[acp] + Malonyl-[acyl-carrier protein] => 3-Oxododecanoyl-[acp]. Decanoyl-[acp] + Malonyl-[acyl-carrier protein] <=> 3-Oxododecanoyl-[acp] + CO2 + Acyl-carrier protein (R04963, EC 2.3.1.179). Catalysed by 3-oxoacyl-[acyl-carrier-protein] synthase II: AB9L18_00515.
18) 3-Oxododecanoyl-[acp] <=> (3R)-3-Hydroxydodecanoyl-[acyl-carrier protein]. (3R)-3-Hydroxydodecanoyl-[acyl-carrier protein] + NADP+ <=> 3-Oxododecanoyl-[acp] + NADPH + H+ (R04964, EC 1.1.1.100). Catalysed by 3-oxoacyl-[acyl-carrier protein] reductase: AB9L18_04970, AB9L18_11105, fabG.
19) (3R)-3-Hydroxydodecanoyl-[acyl-carrier protein] <=> trans-Dodec-2-enoyl-[acp]. (3R)-3-Hydroxydodecanoyl-[acyl-carrier protein] <=> trans-Dodec-2-enoyl-[acp] + H2O (R04965, EC 4.2.1.59). Catalysed by 3-hydroxyacyl-[acyl-carrier protein] dehydratase / trans-2-decenoyl-[acyl-carrier protein] isomerase: fabA; 3-hydroxyacyl-[acyl-carrier-protein] dehydratase: fabZ.
20) trans-Dodec-2-enoyl-[acp] <=> Dodecanoyl-[acyl-carrier protein]. Dodecanoyl-[acyl-carrier protein] + NAD+ <=> trans-Dodec-2-enoyl-[acp] + NADH + H+ (R04724, EC 1.3.1.9). Catalysed by enoyl-[acyl-carrier protein] reductase / trans-2-enoyl-CoA reductase (NAD+): fabV.
21) Dodecanoyl-[acyl-carrier protein] + Malonyl-[acyl-carrier protein] => 3-Oxotetradecanoyl-[acp]. Dodecanoyl-[acyl-carrier protein] + Malonyl-[acyl-carrier protein] <=> 3-Oxotetradecanoyl-[acp] + CO2 + Acyl-carrier protein (R04726, EC 2.3.1.179). Catalysed by 3-oxoacyl-[acyl-carrier-protein] synthase II: AB9L18_00515.
22) 3-Oxotetradecanoyl-[acp] <=> (3R)-3-Hydroxytetradecanoyl-[acyl-carrier protein]. (3R)-3-Hydroxytetradecanoyl-[acyl-carrier protein] + NADP+ <=> 3-Oxotetradecanoyl-[acp] + NADPH + H+ (R04566, EC 1.1.1.100). Catalysed by 3-oxoacyl-[acyl-carrier protein] reductase: AB9L18_04970, AB9L18_11105, fabG.
23) (3R)-3-Hydroxytetradecanoyl-[acyl-carrier protein] <=> trans-Tetradec-2-enoyl-[acp]. (3R)-3-Hydroxytetradecanoyl-[acyl-carrier protein] <=> trans-Tetradec-2-enoyl-[acp] + H2O (R04568, EC 4.2.1.59). Catalysed by 3-hydroxyacyl-[acyl-carrier protein] dehydratase / trans-2-decenoyl-[acyl-carrier protein] isomerase: fabA; 3-hydroxyacyl-[acyl-carrier-protein] dehydratase: fabZ.
24) trans-Tetradec-2-enoyl-[acp] <=> Tetradecanoyl-[acp]. Tetradecanoyl-[acp] + NAD+ <=> trans-Tetradec-2-enoyl-[acp] + NADH + H+ (R04966, EC 1.3.1.9). Catalysed by enoyl-[acyl-carrier protein] reductase / trans-2-enoyl-CoA reductase (NAD+): fabV.
25) Tetradecanoyl-[acp] + Malonyl-[acyl-carrier protein] => 3-Oxohexadecanoyl-[acp]. Tetradecanoyl-[acp] + Malonyl-[acyl-carrier protein] <=> 3-Oxohexadecanoyl-[acp] + CO2 + Acyl-carrier protein (R04968, EC 2.3.1.179). Catalysed by 3-oxoacyl-[acyl-carrier-protein] synthase II: AB9L18_00515.
26) 3-Oxohexadecanoyl-[acp] <=> (3R)-3-Hydroxypalmitoyl-[acyl-carrier protein]. (3R)-3-Hydroxypalmitoyl-[acyl-carrier protein] + NADP+ <=> 3-Oxohexadecanoyl-[acp] + NADPH + H+ (R04543, EC 1.1.1.100). Catalysed by 3-oxoacyl-[acyl-carrier protein] reductase: AB9L18_04970, AB9L18_11105, fabG.
27) (3R)-3-Hydroxypalmitoyl-[acyl-carrier protein] <=> trans-Hexadec-2-enoyl-[acp]. (3R)-3-Hydroxypalmitoyl-[acyl-carrier protein] <=> trans-Hexadec-2-enoyl-[acp] + H2O (R04544, EC 4.2.1.59). Catalysed by 3-hydroxyacyl-[acyl-carrier protein] dehydratase / trans-2-decenoyl-[acyl-carrier protein] isomerase: fabA; 3-hydroxyacyl-[acyl-carrier-protein] dehydratase: fabZ.
28) trans-Hexadec-2-enoyl-[acp] <=> Hexadecanoyl-[acp]. Hexadecanoyl-[acp] + NAD+ <=> trans-Hexadec-2-enoyl-[acp] + NADH + H+ (R04969, EC 1.3.1.9). Catalysed by enoyl-[acyl-carrier protein] reductase / trans-2-enoyl-CoA reductase (NAD+): fabV.

Fatty acid biosynthesis, initiation (module M00082, partly present)
1) Acetyl-CoA <=> Malonyl-CoA. ATP + Acetyl-CoA + HCO3- <=> ADP + Orthophosphate + Malonyl-CoA (R00742, EC 6.4.1.2). Catalysed by acetyl-CoA carboxylase, biotin carboxylase subunit: accC (AB9L18_02035); acetyl-CoA carboxylase carboxyl transferase subunit alpha: AB9L18_13970; acetyl-CoA carboxylase carboxyl transferase subunit beta: accD (AB9L18_06220); acetyl-CoA carboxylase biotin carboxyl carrier protein: accB (AB9L18_02040).
2) Malonyl-CoA => Malonyl-[acyl-carrier protein]. Malonyl-CoA + Acyl-carrier protein <=> CoA + Malonyl-[acyl-carrier protein] (R01626, EC 2.3.1.39). Catalysed by [acyl-carrier-protein] S-malonyltransferase: mdcH (AB9L18_14925), fabD (AB9L18_15825).
3) From the substrate of step 1: Acetyl-CoA => Acetyl-[acyl-carrier protein]. Reaction R01624.
4) Acetyl-[acyl-carrier protein] + Malonyl-[acyl-carrier protein] => Acetoacetyl-[acp]. Reaction R04355 (AB9L18_00515), as in step 1 of module M00083.

Further reactions
* Acyl-[acyl-carrier protein] + Malonyl-[acyl-carrier protein] => 3-Oxoacyl-[acyl-carrier protein]. Acyl-[acyl-carrier protein] + Malonyl-[acyl-carrier protein] <=> 3-Oxoacyl-[acyl-carrier protein] + CO2 + Acyl-carrier protein (R02768, EC 2.3.1.179). Catalysed by 3-oxoacyl-[acyl-carrier-protein] synthase II: AB9L18_00515.
* 3-Oxoacyl-[acyl-carrier protein] <=> (3R)-3-Hydroxyacyl-[acyl-carrier protein]. (3R)-3-Hydroxyacyl-[acyl-carrier protein] + NADP+ <=> 3-Oxoacyl-[acyl-carrier protein] + NADPH + H+ (R02767, EC 1.1.1.100). Catalysed by 3-oxoacyl-[acyl-carrier protein] reductase: AB9L18_04970, AB9L18_11105, fabG.
* (3R)-3-Hydroxyacyl-[acyl-carrier protein] <=> trans-2,3-Dehydroacyl-[acyl-carrier protein]. (3R)-3-Hydroxyacyl-[acyl-carrier protein] <=> trans-2,3-Dehydroacyl-[acyl-carrier protein] + H2O (R10208, EC 4.2.1.59). Catalysed by 3-hydroxyacyl-[acyl-carrier protein] dehydratase / trans-2-decenoyl-[acyl-carrier protein] isomerase: fabA; 3-hydroxyacyl-[acyl-carrier-protein] dehydratase: fabZ.
* trans-2,3-Dehydroacyl-[acyl-carrier protein] <=> Acyl-[acyl-carrier protein]. Acyl-[acyl-carrier protein] + NAD+ <=> trans-2,3-Dehydroacyl-[acyl-carrier protein] + NADH + H+ (R01403, EC 1.3.1.9). Catalysed by enoyl-[acyl-carrier protein] reductase / trans-2-enoyl-CoA reductase (NAD+): fabV.
* Hexadecanoyl-[acp] + Malonyl-[acyl-carrier protein] => 3-Oxostearoyl-[acp]. Hexadecanoyl-[acp] + Malonyl-[acyl-carrier protein] <=> 3-Oxostearoyl-[acp] + Acyl-carrier protein + CO2 (R07762, EC 2.3.1.179). Catalysed by 3-oxoacyl-[acyl-carrier-protein] synthase II: AB9L18_00515.
* 3-Oxostearoyl-[acp] <=> (3R)-3-Hydroxyoctadecanoyl-[acyl-carrier protein]. 3-Oxostearoyl-[acp] + NADPH + H+ <=> (3R)-3-Hydroxyoctadecanoyl-[acyl-carrier protein] + NADP+ (R07763, EC 1.1.1.100). Catalysed by 3-oxoacyl-[acyl-carrier protein] reductase: AB9L18_04970, AB9L18_11105, fabG.
* (3R)-3-Hydroxyoctadecanoyl-[acyl-carrier protein] <=> (2E)-Octadecenoyl-[acp]. (3R)-3-Hydroxyoctadecanoyl-[acyl-carrier protein] <=> (2E)-Octadecenoyl-[acp] + H2O (R07764, EC 2.3.1.-, 4.2.1.-). Catalysed by 3-hydroxyacyl-[acyl-carrier-protein] dehydratase: fabZ.
* trans-Dec-2-enoyl-[acp] <=> cis-Dec-3-enoyl-[acp] (R07639, EC 5.3.3.14). Catalysed by 3-hydroxyacyl-[acyl-carrier protein] dehydratase / trans-2-decenoyl-[acyl-carrier protein] isomerase: fabA.

Modules complete in this genome
* Fatty acid biosynthesis, elongation (M00083)
